Coenzyme F420 biosynthesis in Methanothermococcus okinawensis IH1

Class: Cofactor biosynthesis. Proteins placed by automatic annotation (unreviewed entries).

Member: L-fuculose-phosphate aldolase (EC 4.1.2.17). Genes: Metok_0014 (F8AMH2)
  L-fuculose 1-phosphate = (S)-lactaldehyde + dihydroxyacetone phosphate [RHEA:12933]
Member: lactaldehyde dehydrogenase (EC 1.2.1.22). Genes: Metok_0926 (F8AMR6)
  (S)-lactaldehyde + NAD(+) + H2O = (S)-lactate + NADH + 2 H(+) [RHEA:14277]
Member: 2-amino-5-formylamino-6-ribosylaminopyrimidin-4(3H)-one 5'-monophosphate deformylase (EC 3.5.1.102). Genes: arfB (Metok_1397, F8ALT8)
  2-amino-5-formylamino-6-(5-phospho-D-ribosylamino)pyrimidin-4(3H)-one + H2O = 2,5-diamino-6-(1-D-ribosylamino)pyrimidin-4(3H)-one 5'-phosphate + formate + H(+) [RHEA:27282]
Member: 2-phospho-L-lactate guanylyltransferase (EC 2.7.7.68). Genes: cofC (Metok_0929, F8AMR9)
  (2S)-2-phospholactate + GTP + H(+) = (2S)-lactyl-2-diphospho-5'-guanosine + diphosphate [RHEA:63424]
Member: 2-phospho-L-lactate transferase (EC 2.7.8.28). Genes: cofD (Metok_0351, F8AKE0)
  (2S)-lactyl-2-diphospho-5'-guanosine + 7,8-didemethyl-8-hydroxy-5-deazariboflavin = oxidized coenzyme F420-0 + GMP + H(+) [RHEA:63444]
